MapMan bin: Cell cycle organisation > mitosis and meiosis > sister chromatid separation > cohesin establishment > cohesin cofactor (PDS5)
Species: Eucalyptus grandis
Database: MapMan bin assignment (PLAZA 5.0)
Identifier: 13.3.4.3.2
Parent bin: Cell cycle organisation > mitosis and meiosis > sister chromatid separation > cohesin establishment

Genes assigned to this bin (7):
LOC104437138 LOC104423216 LOC104450505 Eucgr.J03109 LOC104437601 LOC104423223 LOC104445585
